[NiFe] hydrogenase maturation in Zavarzinia compransoris

Class: Protein modification. Proteins placed by automatic annotation (unreviewed entries).

Member. Genes: hypF (DKG75_00680, A0A317EAE3)
  C-terminal L-cysteinyl-[HypE protein] + carbamoyl phosphate + ATP + H2O = C-terminal S-carboxamide-L-cysteinyl-[HypE protein] + AMP + phosphate + diphosphate + H(+) [RHEA:55636]
